Biotin biosynthesis in Clostridium acetobutylicum ATCC 824

Class: Cofactor biosynthesis. Proteins placed by automatic annotation (unreviewed entries).

Sub-pathway: 7,8-diaminononanoate from 8-amino-7-oxononanoate (SAM route)
Step 1 of 1: adenosylmethionine--8-amino-7-oxononanoate transaminase (EC 2.6.1.62). Genes: bioA (CA_C1362, Q97JC4)
  (8S)-8-amino-7-oxononanoate + S-adenosyl-L-methionine = S-adenosyl-4-methylsulfanyl-2-oxobutanoate + (7R,8S)-7,8-diammoniononanoate [RHEA:16861]
